Pathway: Tryptophan metabolism - Paracoccus aminovorans
KEGG pathway pamn00380
Organism: Paracoccus aminovorans (Prokaryotes > Bacteria > Alphaproteobacteria > Paracoccus)
Projected from a reference pathway through KEGG orthologs, so not all of it need apply to this organism.
Class: Metabolism > Amino acid metabolism

## Reactions
- 3-Hydroxyanthranilate => Cinnavalininate. 2 3-Hydroxyanthranilate + 4 Oxygen <=> Cinnavalininate + 2 Superoxide + 2 Hydrogen peroxide + 2 H+ (R02670, EC 1.11.1.6). Catalysed by catalase: katE (pAMV1p0141).
- Indole-3-acetaldehyde => Indole-3-acetate. Indole-3-acetaldehyde + NAD+ + H2O <=> Indole-3-acetate + NADH + H+ (R02678, EC 1.2.1.3). Catalysed by aldehyde dehydrogenase (NAD+): JCM7685_2131, JCM7685_2993.
- 2-Oxoadipate => Glutaryl-CoA. 2-Oxoadipate + CoA + NAD+ <=> Glutaryl-CoA + CO2 + NADH + H+ (R01933, EC 1.2.1.-). Catalysed by dihydrolipoyl dehydrogenase: lpd1 (JCM7685_2492), lpd3 (JCM7685_2556), pAMV3p0452; 2-oxoglutarate dehydrogenase E2 component (dihydrolipoamide succinyltransferase): sucB (JCM7685_2552).
- Glutaryl-CoA => Crotonoyl-CoA. Glutaryl-CoA + Electron-transferring flavoprotein <=> Crotonoyl-CoA + Reduced electron-transferring flavoprotein + CO2 (R02488, EC 1.3.8.6). Catalysed by glutaryl-CoA dehydrogenase: gcdh (pAMV3p0075).
- Crotonoyl-CoA => (S)-3-Hydroxybutanoyl-CoA. (S)-3-Hydroxybutanoyl-CoA <=> Crotonoyl-CoA + H2O (R03026, EC 4.2.1.17). Catalysed by 3-hydroxyacyl-CoA dehydrogenase / enoyl-CoA hydratase / 3-hydroxybutyryl-CoA epimerase: JCM7685_1049.
- (S)-3-Hydroxybutanoyl-CoA => Acetoacetyl-CoA. (S)-3-Hydroxybutanoyl-CoA + NAD+ <=> Acetoacetyl-CoA + NADH + H+ (R01975, EC 1.1.1.35). Catalysed by 3-hydroxyacyl-CoA dehydrogenase / enoyl-CoA hydratase / 3-hydroxybutyryl-CoA epimerase: JCM7685_1049.
- Acetoacetyl-CoA => Acetyl-CoA. 2 Acetyl-CoA <=> CoA + Acetoacetyl-CoA (R00238, EC 2.3.1.9). Catalysed by acetyl-CoA C-acetyltransferase: JCM7685_0786, JCM7685_1051, JCM7685_2399, bktB (JCM7685_2904), pAMV3p0029, atoB (pAMV3p0648).
- 5-Hydroxyindoleacetaldehyde => 5-Hydroxyindoleacetate. 5-Hydroxyindoleacetaldehyde + NAD+ + H2O <=> 5-Hydroxyindoleacetate + H+ + NADH (R04903, EC 1.2.1.3). Catalysed by aldehyde dehydrogenase (NAD+): JCM7685_2131, JCM7685_2993.
